Carbohydrate-active enzymes of one genome, by CAZy family (locus or protein name [GenBank protein]).
Glycoside Hydrolases (GH) in 66 proteins; GlycosylTransferases (GT) in 45 proteins; Polysaccharide Lyases (PL) in 1 proteins; Carbohydrate Esterases (CE) in 6 proteins; Carbohydrate-Binding Modules (CBM) in 14 proteins

GH1 (8): AM404_13900 [ARX39359.1]; AM404_01095 [ARX37000.1]; AM404_07105 [ARX38117.1]; AM404_12915 [ARX39172.1]; AM404_10425 [ARX38719.1]; AM404_11770 [ARX38964.1]; AM404_14325 [ARX39437.1]; AM404_13005 [ARX39189.1]
GH2 (2): AM404_26135 (LacZ) [ARX41768.1]; AM404_05165 (LacZ) [ARX37752.1]
GH3 (2): AM404_02645 [ARX37286.1]; AM404_10385 [ARX38711.1]
GH4 (7): AM404_04095 [ARX37555.1]; AM404_20505 [ARX40576.1]; AM404_17920 [ARX40105.1]; AM404_21200 [ARX41670.1]; AM404_18295 [ARX40177.1]; AM404_03285 [ARX37408.1]; AM404_05570 [ARX37828.1]
GH5+CBM35 (1): AM404_13010 [ARX39190.1]
GH8 (2): AM404_17195 [ARX39969.1]; AM404_17235 [ARX39975.1]
GH13 (4): AM404_06445 [ARX37989.1]; AM404_21210 [ARX40703.1]; AM404_09350 [ARX38527.1]; AM404_17495 [ARX40024.1]
GH18 (1): AM404_03115 [ARX37376.1]
GH19 (1): AM404_03790 [ARX37501.1]
GH23 (6): AM404_20180 [ARX40514.1]; AM404_14670 [ARX39502.1]; AM404_12065 [ARX41619.1]; AM404_02090 [ARX37180.1]; AM404_08725 (EmtA) [ARX38410.1]; AM404_22230 [ARX41679.1]
GH23+CBM50+CBM50 (1): AM404_23460 [ARX41107.1]
GH24 (1): AM404_02115 [ARX37185.1]
GH31 (2): AM404_01125 [ARX37005.1]; AM404_17930 [ARX40107.1]
GH32 (2): AM404_25020 [ARX41394.1]; AM404_13960 [ARX41628.1]
GH36 (1): AM404_18885 [ARX40286.1]
GH37 (2): AM404_17130 (TreF) [ARX39956.1]; AM404_08715 (TreA) [ARX38408.1]
GH42 (1): AM404_24575 [ARX41311.1]
GH43 (1): AM404_22880 [ARX41003.1]
GH43+CBM91 (2): AM404_21530 [ARX40758.1]; AM404_14790 [ARX39522.1]
GH53 (1): AM404_24570 [ARX41310.1]
GH77 (1): AM404_16690 [ARX39875.1]
GH78 (2): AM404_06715 [ARX38041.1]; AM404_06375 [ARX37975.1]
GH102 (1): AM404_13540 [ARX39292.1]
GH103 (1): AM404_12830 [ARX39155.1]
GH104 (1): AM404_10105 [ARX38661.1]
GH105 (1): AM404_09185 [ARX38497.1]
GH186 (2): AM404_02430 (MdoG) [ARX37245.1]; AM404_07015 (MdoD) [ARX38099.1]
GHnc (3): AM404_17485 [ARX40022.1]; AM404_27800 [ARX42041.1]; AM404_02600 [ARX37277.1]
GT2 (13): AM404_17700 [ARX40065.1]; AM404_09755 [ARX38596.1]; AM404_09740 [ARX38593.1]; AM404_17625 [ARX40050.1]; AM404_17015 [ARX39935.1]; AM404_09840 [ARX38612.1]; AM404_02435 [ARX37246.1]; AM404_17690 [ARX40063.1]; AM404_09865 [ARX38616.1]; AM404_17255 [ARX39979.1]; AM404_20555 [ARX40585.1]; AM404_09860 [ARX38615.1]; AM404_17205 (BcsA) [ARX39970.1]
GT4 (4): AM404_09745 [ARX38594.1]; AM404_17685 [ARX40062.1]; AM404_17680 [ARX40061.1]; AM404_09845 [ARX41605.1]
GT4+GT2 (1): AM404_21455 [ARX40744.1]
GT5 (1): AM404_16755 [ARX39886.1]
GT9 (5): AM404_17675 [ARX40060.1]; AM404_17650 [ARX40055.1]; AM404_17645 [ARX40054.1]; AM404_03005 [ARX37354.1]; AM404_17665 [ARX40058.1]
GT19 (1): AM404_23305 [ARX41083.1]
GT20 (1): AM404_09200 [ARX38500.1]
GT26 (1): AM404_19375 [ARX40374.1]
GT28 (1): AM404_22780 [ARX40983.1]
GT30 (1): AM404_17695 [ARX40064.1]
GT35 (2): AM404_16750 [ARX39885.1]; AM404_16695 [ARX39876.1]
GT51 (4): AM404_15795 [ARX39711.1]; AM404_16595 [ARX39857.1]; AM404_23145 [ARX41053.1]; AM404_11895 [ARX38989.1]
GT56 (1): AM404_19365 [ARX40372.1]
GT73 (1): AM404_17655 [ARX40056.1]
GT83 (1): AM404_17000 [ARX39932.1]
GT111+GT8 (1): AM404_09765 (fragment) [ARX38598.1]
GT119 (2): AM404_22775 [ARX40982.1]; AM404_00135 [ARX36831.1]
GT120 (1): AM404_19370 [ARX40373.1]
GT121 (1): AM404_17660 [ARX40057.1]
PL22 (1): AM404_13985 [ARX39375.1]
CE4 (1): AM404_06155 [ARX37934.1]
CE4+GH153 (1): AM404_20560 (PgaB) [ARX41664.1]
CE8 (1): AM404_00775 [ARX36937.1]
CE9 (1): AM404_00305 [ARX36856.1]
CE11 (2): AM404_27585 [ARX42003.1]; AM404_22810 [ARX40989.1]
CBM34+GH13 (1): AM404_24135 [ARX41226.1]
CBM41+CBM48+GH13 (1): AM404_23125 [ARX41050.1]
CBM48+GH13 (3): AM404_16770 [ARX39889.1]; AM404_16765 [ARX39888.1]; AM404_26805 [ARX41878.1]
CBM50 (4): AM404_14250 [ARX39422.1]; AM404_13175 (NlpD) [ARX39222.1]; AM404_05795 [ARX37866.1]; AM404_09095 [ARX38479.1]

This is Klebsiella pneumoniae AR_0158.